Quorum sensing - Sinomicrobium kalidii
KEGG pathway sinh02024
Organism: Sinomicrobium kalidii (Prokaryotes > Bacteria > Bacteroidota > Sinomicrobium)
Genes are placed on KEGG's reference pathway by orthology. The organism may not use every step.
Only part of this genome's gene assignments is listed here.
Class: Cellular Processes > Cellular community - prokaryotes

## Genes
LS482_09955: glycoside hydrolase family 26 protein [K01218; EC 3.2.1.78]
LS482_04300: aminodeoxychorismate/anthranilate synthase component II [K01658; EC 4.1.3.27]
LS482_21105: long-chain fatty acid--CoA ligase [K01897; EC 6.2.1.3]
secA (LS482_15650): preprotein translocase subunit SecA [K03070; EC 7.4.2.8]
secE (LS482_04160): preprotein translocase subunit SecE [K03073]
secG (LS482_05710): preprotein translocase subunit SecG [K03075]
secY (LS482_12790): preprotein translocase subunit SecY [K03076]
ffh (LS482_12945): signal recognition particle subunit SRP54 [K03106; EC 3.6.5.4]
ftsY (LS482_15495): fused signal recognition particle receptor [K03110]
yajC (LS482_03515): preprotein translocase subunit YajC [K03210]
yidC (LS482_12435): YidC/Oxa1 family membrane protein insertase [K03217]
LS482_01885: DMT family transporter [K09936]
ribD (LS482_20825): diaminohydroxyphosphoribosylaminopyrimidine deaminase / 5-amino-6-(5-phosphoribosylamino)uracil reductase [K11752; EC 3.5.4.26, 1.1.1.193]
secDF (LS482_04620): SecD/SecF fusion protein [K12257]
LS482_06980: efflux transporter outer membrane subunit [K18139]
